Carbohydrate-active enzymes of one genome, by CAZy family (locus or protein name [GenBank protein]).
Glycoside Hydrolases (GH) in 87 proteins; GlycosylTransferases (GT) in 49 proteins; Polysaccharide Lyases (PL) in 7 proteins; Carbohydrate Esterases (CE) in 5 proteins; Auxiliary Activitys (AA) in 1 proteins; Carbohydrate-Binding Modules (CBM) in 19 proteins

GH1
  M5R35_04835 [UVZ86682.1]
  M5R35_05860 [UVZ86877.1]
  M5R35_08560 (AscB) [UVZ87361.1]
  M5R35_20485 [UVZ84414.1]
  M5R35_07110 [UVZ87098.1]
  M5R35_04130 [UVZ86554.1]
  M5R35_18615 [UVZ84075.1]
  M5R35_05775 [UVZ86860.1]
  M5R35_12240 [UVZ88019.1]
GH2
  M5R35_03360 (EbgA) [UVZ86410.1]
  M5R35_12775 [UVZ88118.1]
GH3
  M5R35_15760 [UVZ83548.1]
  M5R35_08600 (BglX) [UVZ87369.1]
  M5R35_10830 [UVZ87768.1]
  M5R35_16505 (NagZ) [UVZ83689.1]
GH4
  M5R35_00100 [UVZ85804.1]
  M5R35_25155 [UVZ85276.1]
  M5R35_17425 [UVZ83856.1]
  M5R35_09440 [UVZ87525.1]
  M5R35_00490 [UVZ85876.1]
  M5R35_15915 [UVZ83576.1]
  M5R35_09715 [UVZ87574.1]
GH5+CBM35
  M5R35_05770 [UVZ88413.1]
GH8
  M5R35_01145 [UVZ85999.1]
  M5R35_01210 (BcsZ) [UVZ86011.1]
GH13
  M5R35_25145 (TreC) [UVZ85274.1]
  M5R35_10130 (AmyA) [UVZ87643.1]
  M5R35_11990 [UVZ87974.1]
  M5R35_00925 [UVZ85959.1]
  M5R35_13730 (TreY) [UVZ88296.1]
GH18
  M5R35_16125 [UVZ83618.1]
GH18+CBM5
  M5R35_23835 [UVZ85032.1]
GH19
  M5R35_18355 [UVZ84026.1]
GH19+CBM73
  M5R35_22815 [UVZ84836.1]
GH23
  M5R35_23985 (SltY) [UVZ85061.1]
  M5R35_20655 [UVZ84445.1]
  M5R35_10810 (EmtA) [UVZ87764.1]
  M5R35_06760 (MltF) [UVZ87033.1]
  M5R35_26060 [UVZ85448.1]
  M5R35_03825 (MltC) [UVZ88395.1]
GH23+CBM50+CBM50
  M5R35_22675 (MltD) [UVZ84816.1]
GH24
  M5R35_20750 [UVZ84460.1]
  M5R35_01270 [UVZ86023.1]
GH28
  M5R35_20580 [UVZ84432.1]
  M5R35_21935 [UVZ84679.1]
  M5R35_07090 [UVZ87094.1]
GH31
  M5R35_18585 [UVZ84069.1]
  M5R35_00440 (YicI) [UVZ85866.1]
GH32
  M5R35_04745 [UVZ86667.1]
  M5R35_27395 [UVZ85675.1]
  M5R35_20460 [UVZ84410.1]
GH32+CBM38+GH32
  M5R35_20270 [UVZ84374.1]
GH36
  M5R35_27500 [UVZ85696.1]
GH37
  M5R35_10815 [UVZ87765.1]
  M5R35_01280 [UVZ86025.1]
GH42
  M5R35_21260 [UVZ84551.1]
  M5R35_25345 [UVZ85313.1]
GH43
  M5R35_09045 [UVZ87451.1]
  M5R35_23310 [UVZ84929.1]
GH43+CBM91
  M5R35_15275 [UVZ83458.1]
  M5R35_03250 [UVZ86390.1]
GH53
  M5R35_21265 [UVZ84552.1]
GH63
  M5R35_03335 (YgjK) [UVZ86405.1]
GH77
  M5R35_01890 (MalQ) [UVZ86140.1]
GH78
  M5R35_14220 [UVZ83263.1]
GH88
  M5R35_17530 [UVZ83876.1]
GH91
  M5R35_27390 [UVZ85674.1]
GH102
  M5R35_05185 (MltA) [UVZ86749.1]
GH103
  M5R35_05945 (MltB) [UVZ86894.1]
GH105
  M5R35_07080 [UVZ87093.1]
  M5R35_10295 [UVZ87668.1]
GH108
  M5R35_15055 [UVZ83417.1]
  M5R35_23845 [UVZ85034.1]
GH127
  M5R35_00855 [UVZ85946.1]
GH186
  M5R35_16725 (MdoG) [UVZ83729.1]
  M5R35_14525 [UVZ83318.1]
GHnc
  M5R35_09625 [UVZ87556.1]
  M5R35_00930 [UVZ85960.1]
  M5R35_15620 [UVZ83522.1]
  M5R35_28920 [UVZ88714.1]
  M5R35_16555 (YceG) [UVZ83698.1]
GT2
  M5R35_00675 [UVZ85912.1]
  M5R35_00740 [UVZ85925.1]
  M5R35_09130 [UVZ87467.1]
  M5R35_09140 [UVZ87469.1]
  M5R35_01495 (ArnC) [UVZ86064.1]
  M5R35_10050 [UVZ87628.1]
  M5R35_16720 (MdoH) [UVZ83728.1]
  M5R35_01195 (BcsA) [UVZ86008.1]
  M5R35_09055 [UVZ87453.1]
  M5R35_00665 [UVZ85910.1]
  M5R35_22525 [UVZ84788.1]
  M5R35_09030 [UVZ87449.1]
  M5R35_01125 (BcsA) [UVZ85996.1]
  M5R35_01570 [UVZ86079.1]
GT4
  M5R35_09060 [UVZ87454.1]
  M5R35_00685 [UVZ85914.1]
  M5R35_22530 [UVZ84789.1]
  M5R35_17605 [UVZ83889.1]
  M5R35_00680 [UVZ85913.1]
  M5R35_09135 [UVZ87468.1]
  M5R35_22535 [UVZ84790.1]
GT5
  M5R35_01850 (GlgA) [UVZ86132.1]
GT9
  M5R35_00715 (RfaC) [UVZ85920.1]
  M5R35_00690 (RfaQ) [UVZ85915.1]
  M5R35_00700 [UVZ85917.1]
  M5R35_00720 (RfaF) [UVZ85921.1]
GT14
  M5R35_09050 [UVZ87452.1]
GT19
  M5R35_22835 (LpxB) [UVZ84840.1]
GT20
  M5R35_10275 (OtsA) [UVZ87664.1]
GT26
  M5R35_26925 (RffM) [UVZ85592.1]
GT28
  M5R35_23410 (MurG) [UVZ84949.1]
GT30
  M5R35_00670 (WaaA) [UVZ85911.1]
GT35
  M5R35_01885 (MalP) [UVZ86139.1]
  M5R35_01855 (GlgP) [UVZ86133.1]
GT51
  M5R35_23000 (MrcB) [UVZ84871.1]
  M5R35_06960 (PbpC) [UVZ87070.1]
  M5R35_02735 (MtgA) [UVZ86296.1]
  M5R35_01925 (MrcA) [UVZ86147.1]
GT56
  M5R35_26935 [UVZ85594.1]
GT73
  M5R35_00710 [UVZ85919.1]
GT83
  M5R35_01510 (ArnT) [UVZ86067.1]
GT111+GT8
  M5R35_09120 [UVZ87465.1]
GT119
  M5R35_19615 (MrdB) [UVZ84252.1]
  M5R35_23415 (FtsW) [UVZ84950.1]
GT120
  M5R35_26930 (WzyE) [UVZ85593.1]
GT121
  M5R35_00705 [UVZ85918.1]
GT124
  M5R35_09025 [UVZ87448.1]
GTnc
  M5R35_09035 [UVZ87450.1]
PL2
  M5R35_17050 [UVZ83791.1]
PL9
  M5R35_27855 [UVZ85763.1]
PL17
  M5R35_10670 [UVZ87742.1]
PL22
  M5R35_04720 [UVZ86662.1]
  M5R35_04755 [UVZ88405.1]
PL38
  M5R35_10675 [UVZ87743.1]
  M5R35_10700 [UVZ88471.1]
CE4
  M5R35_17110 (PuuE) [UVZ83801.1]
CE8
  M5R35_18910 [UVZ84131.1]
  M5R35_14385 [UVZ83292.1]
CE9
  M5R35_19450 (NagA) [UVZ84228.1]
CE11
  M5R35_23380 (LpxC) [UVZ84943.1]
AA10+CBM73
  M5R35_25120 (GbpA) [UVZ85269.1]
CBM34+GH13
  M5R35_21700 (MalZ) [UVZ88585.1]
CBM41+CBM48+GH13
  M5R35_23015 (PulA) [UVZ84874.1]
CBM48+GH13
  M5R35_01840 (GlgX) [UVZ86130.1]
  M5R35_01835 (GlgB) [UVZ86129.1]
  M5R35_13725 (GlgX) [UVZ88295.1]
  M5R35_13735 (TreZ) [UVZ88297.1]
CBM50
  M5R35_04255 (ActS) [UVZ86577.1]
  M5R35_10385 (MepM) [UVZ87686.1]
  M5R35_13515 (LysM) [UVZ88259.1]
  M5R35_05475 (NlpD) [UVZ88409.1]

Name of this entry: Klebsiella michiganensis 5088.